Lipopolysaccharide biosynthesis - Candidatus Blochmanniella floridana
KEGG pathway bfl00540
Organism: Candidatus Blochmanniella floridana (Prokaryotes > Bacteria > Enterobacteria > Blochmanniella)
Genes are placed on KEGG's reference pathway by orthology. The organism may not use every step.
Class: Metabolism > Glycan biosynthesis and metabolism

[KDO2-lipid A biosynthesis, Raetz pathway, LpxL-LpxM type (module M00060, partly present)]
(1) UDP-N-acetyl-alpha-D-glucosamine => UDP-3-O-(3-hydroxytetradecanoyl)-N-acetylglucosamine. (3R)-3-Hydroxytetradecanoyl-[acyl-carrier protein] + UDP-N-acetyl-alpha-D-glucosamine <=> Acyl-carrier protein + UDP-3-O-(3-hydroxytetradecanoyl)-N-acetylglucosamine (R04567, EC 2.3.1.129). Catalysed by UDP-N-acetylglucosamine acyltransferase: lpxA (Bfl283).
(2) UDP-3-O-(3-hydroxytetradecanoyl)-N-acetylglucosamine => UDP-3-O-(3-hydroxytetradecanoyl)-D-glucosamine. UDP-3-O-(3-hydroxytetradecanoyl)-N-acetylglucosamine + H2O <=> UDP-3-O-(3-hydroxytetradecanoyl)-D-glucosamine + Acetate (R04587, EC 3.5.1.108). Catalysed by UDP-3-O-[3-hydroxymyristoyl] N-acetylglucosamine deacetylase: lpxC (Bfl147).
(3) UDP-3-O-(3-hydroxytetradecanoyl)-D-glucosamine => UDP-2,3-bis(3-hydroxytetradecanoyl)glucosamine. UDP-3-O-(3-hydroxytetradecanoyl)-D-glucosamine + (3R)-3-Hydroxytetradecanoyl-[acyl-carrier protein] <=> UDP-2,3-bis(3-hydroxytetradecanoyl)glucosamine + Acyl-carrier protein (R04550, EC 2.3.1.191). Catalysed by UDP-3-O-[3-hydroxymyristoyl] glucosamine N-acyltransferase: lpxD (Bfl281).
(4) UDP-2,3-bis(3-hydroxytetradecanoyl)glucosamine => Lipid X. UDP-2,3-bis(3-hydroxytetradecanoyl)glucosamine + H2O <=> UMP + Lipid X (R04549, EC 3.6.1.54). Catalysed by UDP-2,3-diacylglucosamine hydrolase: ybbF (Bfl303).
(5) UDP-2,3-bis(3-hydroxytetradecanoyl)glucosamine + Lipid X => Lipid A disaccharide. UDP-2,3-bis(3-hydroxytetradecanoyl)glucosamine + Lipid X <=> UDP + Lipid A disaccharide (R04606, EC 2.4.1.182). Catalysed by lipid-A-disaccharide synthase: lpxB (Bfl284).
(6) Lipid A disaccharide => 2,3,2'3'-Tetrakis(3-hydroxytetradecanoyl)-D-glucosaminyl-1,6-beta-D-glucosamine 1,4'-bisphosphate. ATP + Lipid A disaccharide <=> ADP + 2,3,2'3'-Tetrakis(3-hydroxytetradecanoyl)-D-glucosaminyl-1,6-beta-D-glucosamine 1,4'-bisphosphate (R04657, EC 2.7.1.130). Catalysed by tetraacyldisaccharide 4'-kinase: lpxK (Bfl378).
(7) 2,3,2'3'-Tetrakis(3-hydroxytetradecanoyl)-D-glucosaminyl-1,6-beta-D-glucosamine 1,4'-bisphosphate => 3-Deoxy-D-manno-octulosonyl-lipid IV(A). 2,3,2'3'-Tetrakis(3-hydroxytetradecanoyl)-D-glucosaminyl-1,6-beta-D-glucosamine 1,4'-bisphosphate + CMP-3-deoxy-D-manno-octulosonate <=> 3-Deoxy-D-manno-octulosonyl-lipid IV(A) + CMP (R04658, EC 2.4.99.12). Catalysed by 3-deoxy-D-manno-octulosonic-acid transferase: kdtA (Bfl610).
(8) 3-Deoxy-D-manno-octulosonyl-lipid IV(A) => KDO2-lipid IVA. 3-Deoxy-D-manno-octulosonyl-lipid IV(A) + CMP-3-deoxy-D-manno-octulosonate <=> KDO2-lipid IVA + CMP (R05074, EC 2.4.99.13). Catalysed by 3-deoxy-D-manno-octulosonic-acid transferase: kdtA.
(9) KDO2-lipid IVA => Lauroyl-KDO2-lipid IV(A). Dodecanoyl-[acyl-carrier protein] + KDO2-lipid IVA <=> Lauroyl-KDO2-lipid IV(A) + Acyl-carrier protein (R05146, EC 2.3.1.241). Catalysed by Kdo2-lipid IVA lauroyltransferase/acyltransferase: htrB (Bfl411).
(10) Lauroyl-KDO2-lipid IV(A) => KDO2-lipid A. Reaction R05075. No gene is listed for this step.

[Further reactions]
D-Arabinose 5-phosphate => 3-Deoxy-D-manno-octulosonate 8-phosphate. 3-Deoxy-D-manno-octulosonate 8-phosphate + Orthophosphate <=> Phosphoenolpyruvate + D-Arabinose 5-phosphate + H2O (R03254, EC 2.5.1.55). Catalysed by 2-dehydro-3-deoxyphosphooctonate aldolase (KDO 8-P synthase): kdsA (Bfl350).
3-Deoxy-D-manno-octulosonate => CMP-3-deoxy-D-manno-octulosonate. CTP + 3-Deoxy-D-manno-octulosonate <=> Diphosphate + CMP-3-deoxy-D-manno-octulosonate (R03351, EC 2.7.7.38). Catalysed by 3-deoxy-manno-octulosonate cytidylyltransferase (CMP-KDO synthetase): kdsB (Bfl376).
Sedoheptulose 7-phosphate <=> D-glycero-beta-D-manno-Heptose 7-phosphate (R05645, EC 5.3.1.28). Catalysed by D-sedoheptulose 7-phosphate isomerase: lpcA (Bfl226).
D-glycero-beta-D-manno-Heptose 7-phosphate => D-glycero-beta-D-manno-Heptose 1,7-bisphosphate. ATP + D-glycero-beta-D-manno-Heptose 7-phosphate <=> ADP + D-glycero-beta-D-manno-Heptose 1,7-bisphosphate (R05646, EC 2.7.1.167). Catalysed by D-beta-D-heptose 7-phosphate kinase / D-beta-D-heptose 1-phosphate adenosyltransferase: rfaE (Bfl063).
D-glycero-beta-D-manno-Heptose 1-phosphate => ADP-D-glycero-beta-D-manno-heptose. ATP + D-glycero-beta-D-manno-Heptose 1-phosphate <=> Diphosphate + ADP-D-glycero-beta-D-manno-heptose (R05644, EC 2.7.7.70). Catalysed by D-beta-D-heptose 7-phosphate kinase / D-beta-D-heptose 1-phosphate adenosyltransferase: rfaE.
ADP-D-glycero-beta-D-manno-heptose <=> ADP-L-glycero-beta-D-manno-heptose (R05176, EC 5.1.3.20). Catalysed by ADP-L-glycero-D-manno-heptose 6-epimerase: rfaD (Bfl607).
Sedoheptulose 7-phosphate <=> D-glycero-alpha-D-manno-Heptose 7-phosphate (R09769, EC 5.3.1.28). Catalysed by D-sedoheptulose 7-phosphate isomerase: lpcA.
Octadecanoyl-[acyl-carrier protein] + H. pylori KDO2-lipid IVA <=> Stearoyl-KDO2-lipid IVA + Acyl-carrier protein (R12193, EC 2.3.1.-). Catalysed by Kdo2-lipid IVA lauroyltransferase/acyltransferase: htrB.
3-Deoxy-D-manno-octulosonyl-lipid IV(A) + CMP-3-deoxy-D-manno-octulosonate <=> Di[3-deoxy-D-manno-octulosonyl]-lipid IV(A) + CMP (R06285, EC 2.4.99.13). Catalysed by 3-deoxy-D-manno-octulosonic-acid transferase: kdtA.

[Other genes on the map]
rfaC (Bfl609): lipopolysaccharide heptosyltransferase I [K02841; EC 2.4.99.23]
rfaF (Bfl608): ADP-heptose; lipopolysaccharide heptosyltransferase II [K02843; EC 2.4.99.24]
